NAD metabolism in Staphylococcus xylosus ERR2221122
Subsystem of AGORA2 Staphylococcus xylosus ERR2221122, a genome-scale metabolic model of Staphylococcus xylosus ERR2221122, version 2.01. It holds 9 reactions and 6 genes.

- ATP + NAD+ => ADP + H+ + NADP+ in the cytosol. NAD Kinase (EC 2.7.1.23), encoded by ERR2221122.contigs.RAST.CDS.125.
- dTTP + NAD+ => dTDP + H+ + NADP+ in the cytosol. NAD kinase (dTTP) (EC 2.7.1.23), encoded by ERR2221122.contigs.RAST.CDS.125.
- phosphate + N-Ribosylnicotinamide <=> H+ + Nicotinamide + alpha-D-Ribose 1-phosphate in the cytosol. Purine-Nucleoside Phosphorylase (EC 2.4.2.-, 2.4.2.1), encoded by ERR2221122.contigs.RAST.CDS.381.
- H2O + Nicotinamide => Nicotinate + Ammonium in the cytosol. nicotinamidase (EC 3.5.1.19), encoded by ERR2221122.contigs.RAST.CDS.548.
- H+ + Nicotinate + 5-Phospho-alpha-D-ribose 1-diphosphate => Nicotinate D-ribonucleotide + Diphosphate in the cytosol. NAPRTase (EC 2.4.2.11), encoded by ERR2221122.contigs.RAST.CDS.553.
- ATP + H+ + Nicotinate D-ribonucleotide => Deamino-NAD+ + Diphosphate in the cytosol. Nicotinate-Nucleotide Adenylyltransferase (EC 2.7.7.1, 2.7.7.18), encoded by ERR2221122.contigs.RAST.CDS.2119.
- ATP + Deamino-NAD+ + Ammonium => AMP + H+ + NAD+ + Diphosphate in the cytosol. NAD synthase (nh3) (EC 6.3.1.5, 6.3.5.1), encoded by ERR2221122.contigs.RAST.CDS.554.
- 5,6-Dimethylbenzimidazole + Nicotinate D-ribonucleotide => N1-(5-Phospho-alpha-D-ribosyl)-5,6-dimethylbenzimidazole + H+ + Nicotinate in the cytosol. Nicotinate-nucleotide dimethylbenzimidazole phosphoribosyltransferase (EC 2.4.2.21), no gene assigned.
- H+ + Nicotinate + alpha-D-Ribose 1-phosphate <=> Nicotinate D-ribonucleoside + phosphate in the cytosol. nucleotide phosphatase (EC 2.4.2.1), encoded by ERR2221122.contigs.RAST.CDS.381.